L-tryptophan biosynthesis in Halanaerobium kushneri

Class: Amino-acid biosynthesis. Proteins placed by automatic annotation (unreviewed entries).

Sub-pathway: L-tryptophan from chorismate
Step 1 of 5: anthranilate synthase (EC 4.1.3.27). Genes: trpE (SAMN05421834_12621, A0A1N7AWY4)
  chorismate + L-glutamine = anthranilate + pyruvate + L-glutamate + H(+) [RHEA:21732]
Step 2 of 5: anthranilate phosphoribosyltransferase (EC 2.4.2.18). Genes: trpD (SAMN05421834_12623, A0A1N7AWZ1)
  N-(5-phospho-beta-D-ribosyl)anthranilate + diphosphate = 5-phospho-alpha-D-ribose 1-diphosphate + anthranilate [RHEA:11768]
Step 3 of 5: phosphoribosylanthranilate isomerase (EC 5.3.1.24). Genes: trpF (SAMN05421834_12625, A0A1N7AXC2)
  N-(5-phospho-beta-D-ribosyl)anthranilate = 1-(2-carboxyphenylamino)-1-deoxy-D-ribulose 5-phosphate [RHEA:21540]
Step 4 of 5: indole-3-glycerol-phosphate synthase (EC 4.1.1.48). Genes: trpC (SAMN05421834_12624, A0A1N7AX40)
  1-(2-carboxyphenylamino)-1-deoxy-D-ribulose 5-phosphate + H(+) = (1S,2R)-1-C-(indol-3-yl)glycerol 3-phosphate + CO2 + H2O [RHEA:23476]
Step 5 of 5: tryptophan synthase (EC 4.2.1.20). Genes: trpB (SAMN05421834_101156, A0A1N6PNS2), trpB (SAMN05421834_12626, A0A1N7AX41), trpA (SAMN05421834_12627, A0A1N7AXC8)
  (1S,2R)-1-C-(indol-3-yl)glycerol 3-phosphate + L-serine = D-glyceraldehyde 3-phosphate + L-tryptophan + H2O [RHEA:10532]
